MapMan bin: Photosynthesis > photophosphorylation > chlororespiration > NADH dehydrogenase-like (NDH) complex > assembly and maintenance > assembly factor (CRR1)
Species: Coffea canephora
Database: MapMan bin assignment (PLAZA 5.0)
Identifier: 1.1.8.1.6.3
Parent bin: Photosynthesis > photophosphorylation > chlororespiration > NADH dehydrogenase-like (NDH) complex > assembly and maintenance

Genes assigned to this bin (1):
- Cc00_g24160
